Organism: Methanospirillum purgamenti. Proteins placed by automatic annotation (unreviewed entries).

Sub-pathway: (R)-mevalonate from acetyl-CoA
Step 3 of 3: hydroxymethylglutaryl-CoA reductase (NADPH) (EC 1.1.1.34). Genes: hmgA (KHC33_01880, A0A8E7EK51)
  (R)-mevalonate + 2 NADP(+) + CoA = (3S)-3-hydroxy-3-methylglutaryl-CoA + 2 NADPH + 2 H(+) [RHEA:15989]

Pathway: (R)-mevalonate biosynthesis (metabolic intermediate biosynthesis) in Methanospirillum purgamenti.
